Organism: Xylaria grammica. Proteins placed by automatic annotation (unreviewed entries).

Sub-pathway: alpha-D-mannose 1-phosphate from D-fructose 6-phosphate
Step 1 of 2: mannose-6-phosphate isomerase (EC 5.3.1.8). Genes: EKO27_g9009 (A0A439CVB4), EKO27_g7503 (A0A439CZG5)
  D-mannose 6-phosphate = D-fructose 6-phosphate [RHEA:12356]

Sub-pathway: GDP-alpha-D-mannose from alpha-D-mannose 1-phosphate (GTP route)
Step 1 of 1: mannose-1-phosphate guanylyltransferase (EC 2.7.7.13). Genes: EKO27_g815 (A0A439DIT1)
  alpha-D-mannose 1-phosphate + GTP + H(+) = GDP-alpha-D-mannose + diphosphate [RHEA:15229]

Pathway: GDP-alpha-D-mannose biosynthesis (nucleotide-sugar biosynthesis) in Xylaria grammica.
